Phenylalanine metabolism - Iodobacter ciconiae
KEGG pathway iod00360
Organism: Iodobacter ciconiae (Prokaryotes > Bacteria > Betaproteobacteria > Iodobacter)
Genes are placed on KEGG's reference pathway by orthology. The organism may not use every step.
Class: Metabolism > Amino acid metabolism

[Reactions]
- Phenylpyruvate <=> L-Phenylalanine. L-Phenylalanine + 2-Oxoglutarate <=> Phenylpyruvate + L-Glutamate (R00694, EC 2.6.1.57, 2.6.1.9). Catalysed by histidinol-phosphate aminotransferase: EJO50_01260, EJO50_05585; aromatic-amino-acid transaminase: EJO50_15550.
- D-Phenylalanine => Phenylpyruvate. D-Phenylalanine + H2O + Quinone <=> Phenylpyruvate + Ammonia + Hydroquinone (R01374, EC 1.4.5.1). Catalysed by D-amino-acid dehydrogenase: EJO50_07620, EJO50_13410.
- Phenylpyruvate => 2-Hydroxyphenylacetate. Phenylpyruvate + Oxygen <=> 2-Hydroxyphenylacetate + CO2 (R01372, EC 1.13.11.27). Catalysed by 4-hydroxyphenylpyruvate dioxygenase: hppD (EJO50_08270).
- L-Phenylalanine => N-Acetyl-L-phenylalanine. Acetyl-CoA + L-Phenylalanine <=> CoA + N-Acetyl-L-phenylalanine (R00693, EC 2.3.1.53). Catalysed by L-phenylalanine/L-methionine N-acetyltransferase: EJO50_08160.
- L-Phenylalanine => L-Tyrosine. Tetrahydrobiopterin + L-Phenylalanine + Oxygen <=> Dihydrobiopterin + L-Tyrosine + H2O (R01795, EC 1.14.16.1). Catalysed by phenylalanine-4-hydroxylase: EJO50_08275.
